FMN biosynthesis in Mangrovivirga cuniculi

Class: Cofactor biosynthesis. Proteins placed by automatic annotation (unreviewed entries).

Sub-pathway: FMN from riboflavin (ATP route)
Step 1 of 1: riboflavin kinase (EC 2.7.1.26); FAD synthase (EC 2.7.7.2). Genes: DCC35_14525 (A0A4D7JLW7)
  riboflavin + ATP = FMN + ADP + H(+) [RHEA:14357]
  FMN + ATP + H(+) = FAD + diphosphate [RHEA:17237]
